Organism: Phocaeicola massiliensis B84634 = Timone 84634 = DSM 17679 = JCM 13223. Proteins placed by automatic annotation (unreviewed entries).

Sub-pathway: pyridoxine 5'-phosphate from D-erythrose 4-phosphate
Step 2 of 5: 4-phosphoerythronate dehydrogenase (EC 1.1.1.290). Genes: pdxB (HMPREF1534_03681, U6R7T9)
  4-phospho-D-erythronate + NAD(+) = (R)-3-hydroxy-2-oxo-4-phosphooxybutanoate + NADH + H(+) [RHEA:18829]
Step 3 of 5: phosphoserine transaminase (EC 2.6.1.52). Genes: serC (HMPREF1534_01036, U6RK01)
  O-phospho-L-serine + 2-oxoglutarate = 3-phosphooxypyruvate + L-glutamate [RHEA:14329]
  4-(phosphooxy)-L-threonine + 2-oxoglutarate = (R)-3-hydroxy-2-oxo-4-phosphooxybutanoate + L-glutamate [RHEA:16573]
Step 5 of 5: pyridoxine 5'-phosphate synthase (EC 2.6.99.2). Genes: pdxJ (HMPREF1534_02435, U6RFL3)
  3-amino-2-oxopropyl phosphate + 1-deoxy-D-xylulose 5-phosphate = pyridoxine 5'-phosphate + phosphate + 2 H2O + H(+) [RHEA:15265]

Pathway: pyridoxine 5'-phosphate biosynthesis (cofactor biosynthesis) in Phocaeicola massiliensis B84634 = Timone 84634 = DSM 17679 = JCM 13223.
